Urea degradation in Fontibacillus panacisegetis

Class: Nitrogen metabolism. Proteins placed by automatic annotation (unreviewed entries).

Sub-pathway: CO(2) and NH(3) from urea (urease route)
Step 1 of 1: urease (EC 3.5.1.5). Genes: ureA (SAMN04488542_14325, A0A1G7U9L8), ureB (SAMN04488542_14324, A0A1G7U9N3), ureC (SAMN04488542_14323, A0A1G7UBX2), ureB (FHR92_004494, A0A7W3SXE2), ureC (FHR92_004495, A0A7W3SXF7), ureA (FHR92_004493, A0A7W3SXK5)
  urea + 2 H2O + H(+) = hydrogencarbonate + 2 NH4(+) [RHEA:20557]
